Phenylacetate degradation in Novacetimonas maltaceti

Class: Aromatic compound metabolism. Proteins placed by automatic annotation (unreviewed entries).

Member: phenylacetate--CoA ligase (EC 6.2.1.30). Genes: paaK (KMAL_28860, A0A2S3VXZ7)
  2-phenylacetate + ATP + CoA = phenylacetyl-CoA + AMP + diphosphate [RHEA:20956]
